Tetrahydrofolate interconversion in Cytospora leucostoma

Class: One-carbon metabolism. Proteins placed by automatic annotation (unreviewed entries).

Member: glycine hydroxymethyltransferase (EC 2.1.2.1). Genes: VPNG_07741 (A0A423W8G0)
  (6R)-5,10-methylene-5,6,7,8-tetrahydrofolate + glycine + H2O = (6S)-5,6,7,8-tetrahydrofolate + L-serine [RHEA:15481]
Member: formate--tetrahydrofolate ligase (EC 6.3.4.3). Genes: VPNG_06549 (A0A423X2G5)
  (6S)-5,6,7,8-tetrahydrofolate + formate + ATP = (6R)-10-formyltetrahydrofolate + ADP + phosphate [RHEA:20221]
Other members. Genes: VPNG_09863 (A0A423VNM4), VPNG_02928 (A0A423XG36)
